One subsystem of EMBL GEMs Roseomonas gilardii U14 5, a genome-scale metabolic model of Roseomonas gilardii U14 5: 16 reactions and 10 genes.
The model file names no subsystems; reactions are grouped by the subsystem or pathway that their identifiers have in BiGG, VMH, KEGG or MetaCyc, so a group may be only a fragment of its pathway.

1. Lysine oxygenase, EC 1.13.12.2
   L-Lysine + O2 => CO2 + H+ + H2O + 5-Aminopentanamide  (cytosol)

2. APENTAMAH, EC 3.5.1.30
   H2O + 5-Aminopentanamide => 5-Aminopentanoate + Ammonia  (cytosol)
   Genes: WP_075798314.1

3. 5-aminopentanoate:2-oxoglutarate aminotransferase, EC 2.6.1.48
   2-Oxoglutarate + 5-Aminopentanoate <=> L-Glutamate + 5-Oxopentanoate  (cytosol)

4. 2 aminoadipate transaminase, EC 2.6.1.39
   L-Glutamate + 2 Oxoadipate <=> 2-Oxoglutarate + L 2 Aminoadipate  (cytosol)

5. Glutarate-semialdehyde:NAD+ oxidoreductase, EC 1.2.1.20
   H2O + Nicotinamide adenine dinucleotide + 5-Oxopentanoate => 2 H+ + Nicotinamide adenine dinucleotide - reduced + Glutarate  (cytosol)
   Genes: WP_075797138.1 or WP_075798250.1 or WP_075799352.1

6. Glutaryl-CoA synthetase, EC 6.2.1.6
   ATP + Coenzyme A + Glutarate => ADP + Phosphate + Glutaryl-CoA  (cytosol)
   Genes: WP_075799148.1

7. Glutaryl-CoA dehydrogenase (citosol), EC 1.3.99.7
   Flavin adenine dinucleotide oxidized + H+ + Glutaryl-CoA => Crotonoyl-CoA + CO2 + Flavin adenine dinucleotide reduced  (cytosol)
   Genes: WP_075796751.1

8. Lysine racemase, EC 5.1.1.9
   L-Lysine <=> D-Lysine  (cytosol)

9. D Lysinepyruvate aminotransferase
   Pyruvate + D-Lysine <=> D-Alanine + 6-Amino-2-oxohexanoate  (cytosol)

10. PPD2CSPp spontaneous cyclization reaction
   6-Amino-2-oxohexanoate <=> H2O + Delta1-Piperideine-2-carboxylate  (cytosol)

11. L PipecolateNADP 2 oxidoreductase, EC 1.5.1.21
   H+ + Nicotinamide adenine dinucleotide phosphate - reduced + Delta1-Piperideine-2-carboxylate => Nicotinamide adenine dinucleotide phosphate + L-Pipecolate  (cytosol)
   Genes: WP_075798887.1

12. L Pipecolateoxygen 1 6 oxidoreductase, EC 1.5.3.7
   O2 + L-Pipecolate => H+ + Hydrogen peroxide + 2,3,4,5-Tetrahydropyridine-2-carboxylate  (cytosol)
   Genes: WP_075800605.1

13. AAPSAS, EC 1.2.1.31, 1.4.1.18
   H+ + H2O + 2,3,4,5-Tetrahydropyridine-2-carboxylate <=> L 2 Aminoadipate 6 semialdehyde  (cytosol)

14. L-aminoadipate-semialdehyde dehydrogenase (NADH), EC 1.2.1.31
   H2O + Nicotinamide adenine dinucleotide + L 2 Aminoadipate 6 semialdehyde => 2 H+ + Nicotinamide adenine dinucleotide - reduced + L 2 Aminoadipate  (cytosol)

15. 2 Oxoadipatelipoamde 2 oxidoreductase decarboxylating and acceptor succinylating, EC 1.2.4.2
   H+ + 2 Oxoadipate + Lipoamide => CO2 + S-Glutaryldihydrolipoamide  (cytosol)
   Genes: WP_075799146.1

16. Glutaryl CoAdihydrolipoamide S succinyltransferase, EC 2.3.1.61
   Coenzyme A + S-Glutaryldihydrolipoamide => Dihydrolipoamide + Glutaryl-CoA  (cytosol)
   Genes: WP_075799147.1

Subsystem: Lysine metabolism